Organism: Eragrostis curvula
Source: MapMan bin assignment (PLAZA 5.0)

Genes assigned to this bin (1):
- EJB05_18139

MapMan bin: Cell cycle organisation > mitosis and meiosis > meiotic recombination > meiotic crossover > class I interference-sensitive crossover pathway > accessory protein (SPO22/ZIP4)
Identifier: 13.3.5.5.1.5
Parent bin: Cell cycle organisation > mitosis and meiosis > meiotic recombination > meiotic crossover > class I interference-sensitive crossover pathway
